A KEGG organism pathway
Organism: Sulfitobacter albidus (Prokaryotes > Bacteria > Alphaproteobacteria > Sulfitobacter)
Projected from a reference pathway through KEGG orthologs, so not all of it need apply to this organism.

[Reactions]
- L-Tyrosine <=> 3-(4-Hydroxyphenyl)pyruvate. L-Tyrosine + 2-Oxoglutarate <=> 3-(4-Hydroxyphenyl)pyruvate + L-Glutamate (R00734, EC 2.6.1.1, 2.6.1.9). Catalysed by aspartate aminotransferase: KDD17_03440, KDD17_17065; aspartate aminotransferase: KDD17_13500; histidinol-phosphate aminotransferase: KDD17_09645, KDD17_11330.
- Prephenate => 3-(4-Hydroxyphenyl)pyruvate. Prephenate + NAD+ <=> 3-(4-Hydroxyphenyl)pyruvate + CO2 + NADH + H+ (R01728, EC 1.3.1.12). Catalysed by cyclohexadieny/prephenate dehydrogenase: KDD17_11325.

This pathway is Novobiocin biosynthesis - Sulfitobacter albidus.
KEGG pathway sual00401
Class: Metabolism > Biosynthesis of other secondary metabolites
